EMBL GEMs Actinokineospora inagensis DSM 44258: Oxidative Phosphorylation
Organism: Actinokineospora inagensis DSM 44258
11 reactions and 27 genes.
The model file names no subsystems; reactions are grouped by the subsystem or pathway that their identifiers have in BiGG, VMH, KEGG or MetaCyc, so a group may be only a fragment of its pathway.

reaction | equation | compartment | EC | gene rule | PMID
Cytochrome oxidase bd (ubiquinol-8: 2 protons) | 2 H+ [cytosol] + 0.5 O2 [cytosol] + Ubiquinol-8 [cytosol] -> H2O [cytosol] + Ubiquinone-8 [cytosol] + 2 H+ [extracellular space] | several | - | WP_026423470.1 and WP_026424830.1 and WP_026424831.1 and WP_026424832.1 | -
Glucose dehydrogenase (ubiquinone-8 as acceptor) (periplasm) | Ubiquinone-8 [cytosol] + D-Glucose [periplasm] + H2O [periplasm] -> Ubiquinol-8 [cytosol] + D-Gluconate [periplasm] + H+ [periplasm] | several | - | WP_026422773.1 | -
L-Lactate dehydrogenase (ubiquinone) | L-Lactate + Ubiquinone-8 -> Pyruvate + Ubiquinol-8 | cytosol | 1.1.2.3 | WP_026421317.1 or (WP_026421373.1 and WP_035302991.1 and WP_035302992.1) | -
Pyruvate oxidase | H2O + Pyruvate + Ubiquinone-8 -> Acetate + CO2 + Ubiquinol-8 | cytosol | - | WP_026422852.1 | -
L-Lactate dehydrogenase (menaquinone) | L-Lactate + Menaquinone 8 -> Menaquinol 8 + Pyruvate | cytosol | 1.1.2.3 | WP_026421317.1 or (WP_026421373.1 and WP_035302991.1 and WP_035302992.1) | -
NADPH Quinone Reductase (Ubiquinone-8) | H+ + NADPH + Ubiquinone-8 -> NADP+ + Ubiquinol-8 | cytosol | - | WP_026423321.1 or WP_026423971.1 | -
NAD transhydrogenase | NAD+ + NADPH -> NADH + NADP+ | cytosol | 1.6.1.3 | WP_026424259.1 and WP_026424260.1 and WP_084467928.1 | -
QRr | H+ + NADPH + Ubiquinone -> NADP+ + Ubiquinol | cytosol | - | WP_026423785.1 | -
Thioredoxin reductase (NADPH) | H+ + NADPH + Oxidized thioredoxin -> NADP+ + Reduced thioredoxin | cytosol | 1.8.1.9 | WP_026421788.1 or WP_026422407.1 or WP_026422746.1 or WP_026425956.1 | -
CYO1a | 2 H+ [cytosol] + 2 Ferricytochrome c [cytosol] + Ubiquinol [cytosol] -> 2 H+ [extracellular space] + 2 Ferrocytochrome c C42H53FeN8O6S2 [cytosol] + Ubiquinone [cytosol] | several | - | WP_026421452.1 and WP_026421453.1 and WP_035303136.1 | -
CYO1b | 0.5 O2 + 2 Ferrocytochrome c C42H53FeN8O6S2 -> H2O + 2 Ferricytochrome c | cytosol | - | WP_026421365.1 and WP_026423964.1 and WP_084467314.1 and WP_084467315.1 | -